Thiamine diphosphate biosynthesis in Streptomyces boncukensis

Class: Cofactor biosynthesis. Proteins placed by automatic annotation (unreviewed entries).

Sub-pathway: 4-amino-2-methyl-5-diphosphomethylpyrimidine from 5-amino-1-(5-phospho-D-ribosyl)imidazole
Step 2 of 3: hydroxymethylpyrimidine kinase (EC 2.7.1.49); phosphooxymethylpyrimidine kinase (EC 2.7.4.7). Genes: thiD (G5C65_01710, A0A6G4WPT0)
  4-amino-5-hydroxymethyl-2-methylpyrimidine + ATP = 4-amino-2-methyl-5-(phosphooxymethyl)pyrimidine + ADP + H(+) [RHEA:23096]
  4-amino-2-methyl-5-(phosphooxymethyl)pyrimidine + ATP = 4-amino-2-methyl-5-(diphosphooxymethyl)pyrimidine + ADP [RHEA:19893]

Sub-pathway: thiamine phosphate from 4-amino-2-methyl-5-diphosphomethylpyrimidine and 4-methyl-5-(2-phosphoethyl)-thiazole
Step 1 of 1: thiamine phosphate synthase (EC 2.5.1.3). Genes: thiE (G5C65_28570, A0A6G4X4Q1)
  4-methyl-5-(2-phosphooxyethyl)-thiazole + 4-amino-2-methyl-5-(diphosphooxymethyl)pyrimidine + H(+) = thiamine phosphate + diphosphate [RHEA:22328]
  2-[(2R,5Z)-2-carboxy-4-methylthiazol-5(2H)-ylidene]ethyl phosphate + 4-amino-2-methyl-5-(diphosphooxymethyl)pyrimidine + 2 H(+) = thiamine phosphate + CO2 + diphosphate [RHEA:47844]
  2-(2-carboxy-4-methylthiazol-5-yl)ethyl phosphate + 4-amino-2-methyl-5-(diphosphooxymethyl)pyrimidine + 2 H(+) = thiamine phosphate + CO2 + diphosphate [RHEA:47848]

Sub-pathway: thiamine diphosphate from thiamine phosphate
Step 1 of 1: thiamine-phosphate kinase (EC 2.7.4.16). Genes: thiL (G5C65_01705, A0A6G4WR50)
  thiamine phosphate + ATP = thiamine diphosphate + ADP [RHEA:15913]

Not placed at a step:
Member: glycine oxidase (EC 1.4.3.19). Genes: thiO (G5C65_22845, A0A6G4X0X7)
  glycine + O2 + H2O = glyoxylate + H2O2 + NH4(+) [RHEA:11532]
Member: phosphomethylpyrimidine synthase (EC 4.1.99.17). Genes: thiC (G5C65_36065, A0A6G4X9W2)
  5-amino-1-(5-phospho-beta-D-ribosyl)imidazole + S-adenosyl-L-methionine = 4-amino-2-methyl-5-(phosphooxymethyl)pyrimidine + CO + 5'-deoxyadenosine + formate + L-methionine + 3 H(+) [RHEA:24840]
Member: thiazole synthase (EC 2.8.1.10). Genes: thiG (G5C65_22855, A0A6G4X2S2)
  [ThiS sulfur-carrier protein]-C-terminal-Gly-aminoethanethioate + 2-iminoacetate + 1-deoxy-D-xylulose 5-phosphate = [ThiS sulfur-carrier protein]-C-terminal Gly-Gly + 2-[(2R,5Z)-2-carboxy-4-methylthiazol-5(2H)-ylidene]ethyl phosphate + 2 H2O + H(+) [RHEA:26297]
